RNA processing > organelle machinery > pre-RNA splicing
Marchantia polymorpha, MapMan bin assignment (MapMan store resource 538)

Identifier: 16.6.1
Parent bin: RNA processing > organelle machinery
Child terms with annotated genes: RNA processing > organelle machinery > pre-RNA splicing > plastidial RNA splicing (17); RNA processing > organelle machinery > pre-RNA splicing > mitochondrial RNA splicing (6)

RNA processing > organelle machinery > pre-RNA splicing > plastidial RNA splicing (17):
- mapoly0013s0143
- mapoly0043s0117
- mapoly0113s0060
- mapoly0001s0556
- mapoly0039s0077
- mapoly0005s0153
- yp_009479608.1
- mapoly0061s0076
- mapoly0036s0055
- mapoly0061s0009
- mapoly0002s0168
- mapoly0002s0203
- mapoly0141s0032
- mapoly0022s0123
- mapoly0098s0053
- mapoly0001s0497
- mapoly0036s0086

RNA processing > organelle machinery > pre-RNA splicing > mitochondrial RNA splicing (6):
- mapoly0026s0073
- mapoly0031s0027
- mapoly0039s0077
- yp_009479708.1
- yp_009479716.1
- yp_009479730.1
